# Photosynthesis > calvin cycle > ribulose-1,5-bisphosphat carboxylase/oxygenase (RuBisCo) activity > RuBisCo assembly > assembly factor (BSD2)

Organism: Oryza sativa ssp. japonica
Source: MapMan bin assignment (PLAZA 5.0)

Genes assigned to this bin (1):
- LOC4340929 (protein BUNDLE SHEATH DEFECTIVE 2, chloroplastic)

Identifier: 1.2.1.2.7
Parent bin: Photosynthesis > calvin cycle > ribulose-1,5-bisphosphat carboxylase/oxygenase (RuBisCo) activity > RuBisCo assembly
